Pentose phosphate pathway in Klebsiella pneumoniae subsp. ozaenae

Class: Carbohydrate degradation. Proteins placed by automatic annotation (unreviewed entries).

Sub-pathway: D-ribose 5-phosphate from D-ribulose 5-phosphate (non-oxidative stage)
Step 1 of 1: ribose-5-phosphate isomerase (EC 5.3.1.6). Genes: rpiA (NCTC5050_00582, A0A377Z6V0)
  aldehydo-D-ribose 5-phosphate = D-ribulose 5-phosphate [RHEA:14657]

Sub-pathway: D-glyceraldehyde 3-phosphate and beta-D-fructose 6-phosphate from D-ribose 5-phosphate and D-xylulose 5-phosphate (non-oxidative stage)
Step 2 of 3: transaldolase (EC 2.2.1.2). Genes: talA_1 (NCTC5050_01310, A0A377ZBZ0), talA_2 (NCTC5050_01862, A0A377ZW01), talB (NCTC5050_06735, A0A378C240)
  D-sedoheptulose 7-phosphate + D-glyceraldehyde 3-phosphate = D-erythrose 4-phosphate + beta-D-fructose 6-phosphate [RHEA:17053]

Sub-pathway: D-ribulose 5-phosphate from D-glucose 6-phosphate (oxidative stage)
Step 2 of 3: 6-phosphogluconolactonase (EC 3.1.1.31). Genes: ybhE (NCTC5050_05649, A0A377Z981)
  6-phospho-D-glucono-1,5-lactone + H2O = 6-phospho-D-gluconate + H(+) [RHEA:12556]
Step 3 of 3: phosphogluconate dehydrogenase (NADP(+)-dependent, decarboxylating) (EC 1.1.1.44). Genes: gnd (A2V7R2)
  6-phospho-D-gluconate + NADP(+) = D-ribulose 5-phosphate + CO2 + NADPH [RHEA:10116]

Not placed at a step:
Other members. Genes: gnd_2 (NCTC5050_01742, A0A377ZBT6), zwf_1 (NCTC5050_04960, A0A378BHS3)
